One subsystem of 2219225.11 (emmamglass/ProbioticsAndWomensHealth), a genome-scale metabolic model of Pseudomonas asiatica: 9 reactions and 22 genes.
The model file names no subsystems; reactions are grouped by the subsystem or pathway that their identifiers have in BiGG, VMH, KEGG or MetaCyc, so a group may be only a fragment of its pathway.
Gene identifiers with a prefix, such as ppuh:B479_22960, appear to be sequence matches in KEGG and can belong to other species.

1. ATP:carbamate phosphotransferase, EC 2.7.2.2
   Carbamate + ATP ⇌ ADP + Carbamoylphosphate  (cytosol)
   Genes: ppuh:B479_22960 or haxi:HAALTHF_04080n or ppt:PPS_1026 or ppt:PPS_4570

2. ethylnitronate:oxygen 2-oxidoreductase (nitrite-forming), EC 1.13.12.16
   Ethylnitronate + O2 + H+ + FMNH2 ⇌ H2O + FMN + Acetaldehyde + Nitrite  (cytosol)
   Genes: ppuh:B479_02630 or ppuh:B479_16475

3. Nitrite Reductase (No-Forming), EC 1.7.2.1
   Nitrite + H+ + Cytochrome c2+ ⇌ NO + H2O + Cytochrome c3+  (cytosol)
   Genes: sini:GT972_07880 or put:PT7_3282

4. ammonia:ferricytochrome-c oxidoreductase, EC 1.7.2.2
   2 H2O + NH3 + 6 Cytochrome c3+ ⇌ 7 H+ + Nitrite + 6 Cytochrome c2+  (cytosol)
   Genes: prag:EKN56_20175 or cbra:A6J81_15195

5. Nitric-Oxide:Oxidized Azurin Oxidoreductase, EC 1.7.2.1
   Oxidized azurin + H2O + NO ⇌ Reduced azurin + H+ + Nitrite  (cytosol)
   Genes: sini:GT972_07880 or put:PT7_3282

6. ammonium-hydroxide:NADP+ oxidoreductase, EC 1.7.1.4
   3 NADH + 4 H+ + Nitrite → NH4OH + H2O + 3 NAD  (cytosol)
   Genes: aprs:BI364_15200 or ppuh:B479_06555 or pgb:H744_2c2739 or ppuh:B479_06550

7. Ferredoxin--Nitrite Reductase, EC 1.7.7.1
   7 H+ + Nitrite + 6 Reducedferredoxin ⇌ 2 H2O + NH3 + 6 Oxidizedferredoxin  (cytosol)
   Genes: fmr:Fuma_05799

8. reduced ferredoxin:dinitrogen oxidoreductase (ATP-hydrolysing), EC 1.18.6.1
   N2 + 16 H2O + 16 ATP + 8 Reducedferredoxin ⇌ 16 ADP + 16 Phosphate + 2 NH3 + 6 H+ + 8 Oxidizedferredoxin + H2  (cytosol)
   Genes: blep:AL038_03755 or dsy:DSY0362 or mka:MK1416 or capr:EQM14_11955

9. Nitrile aminohydrolase, EC 3.5.5.1, 3.5.5.2, 3.5.5.5
   R-CN + 2 H2O ⇌ NH3 + Carboxylic acid  (cytosol)
   Genes: pse:NH8B_1273 or ppuh:B479_13035 or ppse:BN5_4427

Genes: ppuh:B479_22960, haxi:HAALTHF_04080n, ppt:PPS_1026, ppt:PPS_4570, sini:GT972_07880, put:PT7_3282, ppuh:B479_02630, ppuh:B479_16475, blep:AL038_03755, dsy:DSY0362, mka:MK1416, capr:EQM14_11955, aprs:BI364_15200, ppuh:B479_06555, pgb:H744_2c2739, ppuh:B479_06550, pse:NH8B_1273, ppuh:B479_13035, ppse:BN5_4427, prag:EKN56_20175, cbra:A6J81_15195, fmr:Fuma_05799

Subsystem: Nitrogen metabolism